Subunit: ANO6
Organism: Homo sapiens

Predicted complexes listed under this subunit:
- ANO6, PREB [hu.MAP2]
- ANO4, ANO6 [hu.MAP3]
- SYNGR1, SSX4, ANO6, DMRTB1 [hu.MAP3]
- CTAGE8, ANO6, MIA3, CTAGE6, MIA2, CTAGE1 [hu.MAP3]
- CTAGE8, ANO6, MIA3, CTAGE6, MIA2, CTAGE1 [hu.MAP3]
- CTAGE8, CREM, ANO6, MIA3, CTAGE6, MIA2, CTAGE1 [hu.MAP3]
- CTAGE8, CREM, ANO6, MIA3, CTAGE6, MIA2, CTAGE1 [hu.MAP3]
- PDE3B, CYP51A1, ANO6, ESYT1, PREB, DHRS7, TBL2, TEX264 [hu.MAP2]
- CTAGE8, CREM, ANO6, MIA3, SLC39A5, CTAGE6, MIA2, CTAGE1 [hu.MAP3]
- CTAGE8, CREM, ANO6, MIA3, SLC39A5, CTAGE6, MIA2, CTAGE1 [hu.MAP3]